Organism: Methanoculleus thermophilus. Proteins placed by automatic annotation (unreviewed entries).

Member: cysteate synthase (EC 2.5.1.76). Genes: SAMN04488571_10528 (A0A1G8ZUT5)
  O-phospho-L-serine + sulfite + H(+) = L-cysteate + phosphate [RHEA:26486]

Pathway: coenzyme M biosynthesis (cofactor biosynthesis) in Methanoculleus thermophilus.
